Type IV secretion system in Candidatus Nitricoxidivorans perseverans

Genome GCA_030246985.1 (Betaproteobacteria); 3 of 18 orthologous groups present.

- VirB4, Type IV secretion system ATPase VirB4 (COG3451): OHM77_01100 (WIM05920.1, 856 aa)
- VirD4, Type IV secretion/DNA transfer system ATPase VirD4/TraG/TraD (COG3505): OHM77_01020 (WIM05904.1, 600 aa)
- TraF, Type IV secretion/DNA transfer system protease TraF (COG4959): OHM77_01195 (WIM05939.1, 165 aa)
Not found in this genome: VirB1 (COG6031), VirB2 (COG3838), VirB3 (COG3702), VirB5 (COG6032), VirB6 (COG3704), VirB7 (COG6033), VirB8 (COG3736), VirB9 (COG3504), VirB10 (COG2948), VirB11 (COG0630), VirD2 (COG3843), VirJ (COG3946), TrbD (COG5268), TrbF (COG3701), TrbL (COG3846)
